D-Amino acid metabolism - Dermacoccus nishinomiyaensis
KEGG pathway dni00470
Organism: Dermacoccus nishinomiyaensis (Prokaryotes > Bacteria > Actinomycetota > Dermacoccus)
Derived from the reference map by orthology, which does not show that the pathway is active here.
Class: Metabolism > Metabolism of other amino acids

[Reactions]
  D-Arginine => D-Ornithine. D-Arginine + H2O <=> D-Ornithine + Urea (R02458, EC 3.5.3.10). Catalysed by guanidinobutyrase / D-arginase: HX89_12965.
  L-Alanine <=> D-Alanine (R00401, EC 5.1.1.1). Catalysed by alanine racemase: HX89_11020.
  D-Alanine => D-Alanyl-D-alanine. ATP + 2 D-Alanine <=> ADP + Orthophosphate + D-Alanyl-D-alanine (R01150, EC 6.3.2.4). Catalysed by D-alanine-D-alanine ligase: HX89_09845.
  D-Glutamine => D-Glutamate. D-Glutamine + H2O <=> D-Glutamate + Ammonia (R01579, EC 3.5.1.2). Catalysed by phosphoribosylformylglycinamidine synthase subunit PurQ / glutaminase: HX89_12130.
  D-Glutamate => UDP-N-acetylmuramoyl-L-alanyl-D-glutamate. ATP + UDP-N-acetylmuramoyl-L-alanine + D-Glutamate <=> ADP + Orthophosphate + UDP-N-acetylmuramoyl-L-alanyl-D-glutamate (R02783, EC 6.3.2.9). Catalysed by UDP-N-acetylmuramoylalanine--D-glutamate ligase: murD (HX89_05920).
  L-Glutamate <=> D-Glutamate (R00260, EC 5.1.1.3). Catalysed by glutamate racemase: HX89_05165.
  LL-2,6-Diaminoheptanedioate <=> meso-2,6-Diaminoheptanedioate (R02735, EC 5.1.1.7). Catalysed by diaminopimelate epimerase: HX89_05730.
  meso-2,6-Diaminoheptanedioate => L-Lysine. meso-2,6-Diaminoheptanedioate <=> L-Lysine + CO2 (R00451, EC 4.1.1.20). Catalysed by diaminopimelate decarboxylase: HX89_04750.
